A KEGG organism pathway
Organism: Halobacillus shinanisalinarum (Prokaryotes > Bacteria > Bacilli > Halobacillus)
Projected from a reference pathway through KEGG orthologs, so not all of it need apply to this organism.

[Reaction sequence 1]
1. GTP => 2,5-Diamino-6-(5-phospho-D-ribosylamino)pyrimidin-4(3H)-one. GTP + 4 H2O <=> Formate + 2,5-Diamino-6-(5-phospho-D-ribosylamino)pyrimidin-4(3H)-one + 2 Orthophosphate (R00425, EC 3.5.4.25). Catalysed by 3,4-dihydroxy 2-butanone 4-phosphate synthase / GTP cyclohydrolase II: MUO14_09035.
2. 2,5-Diamino-6-(5-phospho-D-ribosylamino)pyrimidin-4(3H)-one => 5-Amino-6-(5'-phosphoribosylamino)uracil. 2,5-Diamino-6-(5-phospho-D-ribosylamino)pyrimidin-4(3H)-one + H2O <=> 5-Amino-6-(5'-phosphoribosylamino)uracil + Ammonia (R03459, EC 3.5.4.26). Catalysed by diaminohydroxyphosphoribosylaminopyrimidine deaminase / 5-amino-6-(5-phosphoribosylamino)uracil reductase: ribD (MUO14_09045).
3. 5-Amino-6-(5'-phosphoribosylamino)uracil => 5-Amino-6-(5'-phospho-D-ribitylamino)uracil. 5-Amino-6-(5'-phospho-D-ribitylamino)uracil + NADP+ <=> 5-Amino-6-(5'-phosphoribosylamino)uracil + NADPH + H+ (R03458, EC 1.1.1.193). Catalysed by diaminohydroxyphosphoribosylaminopyrimidine deaminase / 5-amino-6-(5-phosphoribosylamino)uracil reductase: ribD.
4. 5-Amino-6-(5'-phospho-D-ribitylamino)uracil => 5-Amino-6-(1-D-ribitylamino)uracil. 5-Amino-6-(5'-phospho-D-ribitylamino)uracil + H2O <=> 5-Amino-6-(1-D-ribitylamino)uracil + Orthophosphate (R07280, EC 3.1.3.104). Catalysed by 5-amino-6-(5-phospho-D-ribitylamino)uracil phosphatase: MUO14_10815, MUO14_20755.
5. New starting compound: D-Ribulose 5-phosphate => L-3,4-Dihydroxybutan-2-one 4-phosphate. D-Ribulose 5-phosphate <=> L-3,4-Dihydroxybutan-2-one 4-phosphate + Formate (R07281, EC 4.1.99.12). Catalysed by 3,4-dihydroxy 2-butanone 4-phosphate synthase / GTP cyclohydrolase II: MUO14_09035.
6. 5-Amino-6-(1-D-ribitylamino)uracil + L-3,4-Dihydroxybutan-2-one 4-phosphate => 6,7-Dimethyl-8-(D-ribityl)lumazine. 5-Amino-6-(1-D-ribitylamino)uracil + L-3,4-Dihydroxybutan-2-one 4-phosphate <=> 6,7-Dimethyl-8-(D-ribityl)lumazine + 2 H2O + Orthophosphate (R04457, EC 2.5.1.78). Catalysed by 6,7-dimethyl-8-ribityllumazine synthase: ribE (MUO14_09030).
7. 6,7-Dimethyl-8-(D-ribityl)lumazine => Riboflavin. 2 6,7-Dimethyl-8-(D-ribityl)lumazine <=> Riboflavin + 5-Amino-6-(1-D-ribitylamino)uracil (R00066, EC 2.5.1.9). Catalysed by riboflavin synthase: ribE (MUO14_09040).
8. Riboflavin => FMN. ATP + Riboflavin <=> ADP + FMN (R00549, EC 2.7.1.26). Catalysed by riboflavin kinase / FMN adenylyltransferase: MUO14_13670, MUO14_16475, MUO14_23260.
9. FMN => FAD. ATP + FMN <=> Diphosphate + FAD (R00161, EC 2.7.7.2). Catalysed by riboflavin kinase / FMN adenylyltransferase: MUO14_13670, MUO14_16475, MUO14_23260.

[Further reactions]
* FMN => Reduced FMN. Reduced FMN + NADP+ <=> FMN + NADPH + H+ (R05706, EC 1.5.1.38). Catalysed by FMN reductase: ssuE (MUO14_18530); FMN reductase (NADPH): nfsA (MUO14_21575).
* FAD => FADH2. FAD + NADPH + H+ <=> FADH2 + NADP+ (R09520, EC 1.5.1.45). Catalysed by FAD reductase [NAD(P)H]: MUO14_14530.
* FAD => FADH2. FADH2 + NAD+ <=> FAD + NADH + H+ (R09748, EC 1.5.1.45). Catalysed by FAD reductase [NAD(P)H]: MUO14_14530.
* Dimethylallyl diphosphate => Dimethylallyl phosphate. Dimethylallyl diphosphate + H2O <=> Dimethylallyl phosphate + Orthophosphate (R12896, EC 3.6.1.-). Catalysed by ADP-ribose diphosphatase: MUO14_01200.
* Prenol => Dimethylallyl phosphate. Prenol + ATP <=> Dimethylallyl phosphate + ADP (R12897, EC 2.7.1.-). Catalysed by hydroxyethylthiazole kinase: thiM (MUO14_10745).

The pathway described above: Riboflavin metabolism - Halobacillus shinanisalinarum
KEGG pathway hshi00740
Class: Metabolism > Metabolism of cofactors and vitamins

[Modules complete in this genome]
* Riboflavin biosynthesis, plants and bacteria, GTP => riboflavin/FMN/FAD (M00125)
